Siroheme biosynthesis in Nocardioides soli

Class: Porphyrin-containing compound metabolism. Proteins placed by automatic annotation (unreviewed entries).

Sub-pathway: sirohydrochlorin from precorrin-2
Step 1 of 1: precorrin-2 dehydrogenase (EC 1.3.1.76). Genes: FHU40_004547 (A0A7W4VZQ8)
  precorrin-2 + NAD(+) = sirohydrochlorin + NADH + 2 H(+) [RHEA:15613]
